One subsystem of AGORA2 Eggerthella sp 1 3 56FAA, a genome-scale metabolic model of Eggerthella sp 1 3 56FAA, version 2.01: 4 reactions and 22 genes.

1. Formate Dehydrogenase, EC 1.2.1.2
   Formate + NAD+ → CO2 + NADH  (cytosol)
   Genes: 665943.3.peg.1016 or 665943.3.peg.1074 or 665943.3.peg.1428 or 665943.3.peg.1802 or 665943.3.peg.1830 or 665943.3.peg.1834 or 665943.3.peg.1966 or 665943.3.peg.1987 or 665943.3.peg.2108 or 665943.3.peg.2334 or 665943.3.peg.2351 or 665943.3.peg.2884 or (665943.3.peg.2979 and 665943.3.peg.2980 and 665943.3.peg.2981) or 665943.3.peg.55 or 665943.3.peg.712 or 665943.3.peg.987 or 665943.3.peg.998

2. Glyoxylate Oxidase
   glyoxylate + H2O + NAD+ → 2 H+ + NADH + oxalate(2-)  (cytosol)
   Genes: 665943.3.peg.2118

3. Phosphoglycolate Phosphatase, EC 3.1.3.18
   2-phosphonatoglycolate(3-) + H2O → glycolate + phosphate  (cytosol)
   Genes: 665943.3.peg.2025

4. L(+)-tartrate dehydratase, EC 4.2.1.32
   L-tartrate → H2O + Oxaloacetate  (cytosol)
   Genes: 665943.3.peg.572

Subsystem: Glyoxylate and dicarboxylate metabolism